Gut microbiome atlas model msp_0764: Purine metabolism
Organism: unclassified Alistipes (metagenomic species pangenome msp_0764)
58 reactions.
The model file names no subsystems; reactions are grouped by the subsystem or pathway that their identifiers have in BiGG, VMH, KEGG or MetaCyc, so a group may be only a fragment of its pathway.

reaction | equation | compartment | EC | gene rule | PMID
ATP phosphohydrolase (protein-secreting) | H2O + ATP → ADP + Phosphate + H+ | cytosol | 3.6.1.3, 3.6.1.5, 3.6.1.8, 3.6.1.15, 3.6.3.1, 3.6.3.2, 3.6.3.3, 3.6.3.4, 3.6.3.5, 3.6.3.6, 3.6.3.7, 3.6.3.8, 3.6.3.9, 3.6.3.10, 3.6.3.11, 3.6.3.12, 3.6.3.14, 3.6.3.15, 3.6.3.16, 3.6.3.17, 3.6.3.18, 3.6.3.19, 3.6.3.20, 3.6.3.21, 3.6.3.22, 3.6.3.23, 3.6.3.24, 3.6.3.25, 3.6.3.26, 3.6.3.27, 3.6.3.28, 3.6.3.29, 3.6.3.30, 3.6.3.31, 3.6.3.32, 3.6.3.33, 3.6.3.34, 3.6.3.35, 3.6.3.36, 3.6.3.37, 3.6.3.38, 3.6.3.39, 3.6.3.40, 3.6.3.41, 3.6.3.42, 3.6.3.43, 3.6.3.44, 3.6.3.46, 3.6.3.47, 3.6.3.48, 3.6.3.49, 3.6.3.50, 3.6.3.51, 3.6.3.52, 3.6.3.53, 3.6.4.1, 3.6.4.2, 3.6.4.3, 3.6.4.4, 3.6.4.5, 3.6.4.6, 3.6.4.7, 3.6.4.8, 3.6.4.9, 3.6.4.10, 3.6.4.11, 3.6.1.- | - | -
ATP:AMP phosphotransferase | ATP + AMP ⇌ 2 ADP | cytosol | 2.7.4.3 | - | -
Adenosine 5'-monophosphate phosphohydrolase | H2O + AMP → Phosphate + H+ + Adenosine | cytosol | 3.1.3.5, 3.1.3.5 | - | -
ATP:adenosine 5'-phosphotransferase | ATP + Adenosine → ADP + AMP | cytosol | 2.7.1.20, 2.7.1.74 | - | -
Adenosine:orthophosphate ribosyltransferase | Phosphate + H+ + Adenosine ⇌ Adenine + Ribose 1-phosphate | cytosol | 2.4.2.1 | - | -
AMP:pyrophosphate phosphoribosyltransferase | PRPP + Adenine → PPi + AMP | cytosol | 2.4.2.7, 2.4.2.8 | - | -
Adenine aminohydrolase | H2O + H+ + Adenine → NH3 + HYXN | cytosol | 3.5.4.2 | - | -
IMP:pyrophosphate phosphoribosyltransferase | PRPP + HYXN → PPi + IMP | cytosol | 2.4.2.8 | - | -
Inosine 5'-monophosphate phosphohydrolase | H2O + IMP → Phosphate + H+ + Inosine | cytosol | 3.1.3.5, 3.1.3.5 | - | -
inosine:orthophosphate ribosyltransferase | Phosphate + H+ + Inosine ⇌ HYXN + Ribose 1-phosphate | cytosol | 2.4.2.1, 2.4.2.15 | - | -
Deoxyinosine:orthophosphate ribosyltransferase | Phosphate + H+ + Deoxyinosine ⇌ HYXN + deoxyribose-1-phosphate | cytosol | 2.4.2.1, 2.4.2.4 | - | -
Deoxyguanosine:orthophosphate ribosyltransferase | Phosphate + H+ + Deoxyguanosine ⇌ Guanine + deoxyribose-1-phosphate | cytosol | 2.4.2.1, 2.4.2.4 | - | -
GMP:pyrophosphate phosphoribosyltransferase | PRPP + Guanine → PPi + GMP | cytosol | 2.4.2.7, 2.4.2.8, 2.4.2.22 | - | -
ATP:(d)GMP phosphotransferase | ATP + GMP ⇌ ADP + GDP | cytosol | 2.7.4.8 | - | -
NADH:guanosine-5'-phosphate oxidoreductase(deaminating) | NADPH + 2 H+ + GMP → NADP + NH3 + IMP | cytosol | 1.6.6.8, 1.7.1.7 | - | -
IMP 1,2-hydrolase (decyclizing) | H2O + IMP ⇌ FAICAR | cytosol | 3.5.4.10 | - | -
IMP:NAD+ oxidoreductase | H2O + NAD + IMP ⇌ NADH + H+ + XMP | cytosol | 1.1.1.205 | - | -
Xanthosine-5'-phosphate:ammonia ligase (AMP-forming) | ATP + NH3 + XMP ⇌ PPi + AMP + H+ + GMP | cytosol | 6.3.4.1, 6.3.5.2 | - | -
Guanosine 5'-monophosphate phosphohydrolase | H2O + GMP → Phosphate + H+ + Guanosine | cytosol | 3.1.3.5, 3.1.3.5 | - | -
guanosine:orthophosphate ribosyltransferase | Phosphate + H+ + Guanosine ⇌ Guanine + Ribose 1-phosphate | cytosol | 2.4.2.1, 2.4.2.15 | - | -
Guanine aminohydrolase | H2O + H+ + Guanine → NH3 + XAN | cytosol | 3.5.4.3 | - | -
XMP:pyrophosphate phosphoribosyltransferase | PRPP + XAN → PPi + XMP | cytosol | 2.4.2.22, 2.4.2.8 | - | -
Xanthosine-5'-phosphate:L-glutamine amido-ligase (AMP-forming) | H2O + ATP + L-Glutamine + XMP → PPi + AMP + L-Glutamate + H+ + GMP | cytosol | 6.3.5.2 | - | -
Xanthosine 5'-phosphate phosphohydrolase | H2O + XMP → Phosphate + H+ + Xanthosine | cytosol | 3.1.3.5, 3.1.3.5 | - | -
Xanthosine:orthophosphate ribosyltransferase | Phosphate + H+ + Xanthosine ⇌ XAN + Ribose 1-phosphate | cytosol | 2.4.2.1 | - | -
IMP:L-aspartate ligase (GDP-forming) | GTP + L-Aspartate + IMP ⇌ Phosphate + GDP + 2 H+ + Adenylosuccinate | cytosol | 6.3.4.4 | - | -
N6-(1,2-Dicarboxyethyl)AMP AMP-lyase | Adenylosuccinate ⇌ AMP + Fumarate | cytosol | 4.3.2.2 | - | -
1-(5'-Phosphoribosyl)-5-amino-4-(N-succinocarboxamide)-imidazole | SAICAR ⇌ Fumarate + AICAR | cytosol | 4.3.2.2 | - | -
10-Formyltetrahydrofolate:5'-phosphoribosyl-5-amino-4- | 10-Formyltetrahydrofolate + AICAR → Tetrahydrofolate + FAICAR | cytosol | 2.1.2.3 | - | -
Deoxyadenosine:orthophosphate ribosyltransferase | Phosphate + H+ + Deoxyadenosine ⇌ Adenine + deoxyribose-1-phosphate | cytosol | 2.4.2.1, 2.4.2.4 | - | -
P1,P4-Bis(5'-adenosyl) tetraphosphate nucleotidohydrolase | H2O + AppppA → ATP + AMP | cytosol | 3.6.1.17 | - | -
Guanosine 5'-triphosphate pyrophosphohydrolase | H2O + GTP → PPi + GMP | cytosol | 3.6.1.8, 3.6.1.19 | - | -
ATP:GTP 3'-pyrophosphotransferase | ATP + GTP → AMP + Guanosine 5'-triphosphate,3'-diphosphate | cytosol | 2.7.6.5 | - | -
Guanosine 3'-diphosphate 5'-triphosphate 5'-phosphohydrolase | H2O + Guanosine 5'-triphosphate,3'-diphosphate → Phosphate + H+ + Guanosine 3',5'-bis(diphosphate) | cytosol | 3.6.1.11, 3.6.1.40 | - | -
GTP:pyruvate O2-phosphotransferase | GDP + Phosphoenolpyruvate → Pyruvate + GTP | cytosol | 2.7.1.40 | - | -
Inosine 5'-triphosphate pyrophosphohydrolase | H2O + ITP → PPi + IMP | cytosol | 3.6.1.8, 3.6.1.19 | - | -
ADPribose ribophosphohydrolase | H2O + ADPribose → AMP + ribose-5-phosphate | cytosol | 3.6.1.13 | - | -
5-Phosphoribosylamine:pyrophosphate phosphoribosyltransferase | H2O + L-Glutamine + PRPP → PPi + L-Glutamate + 5-Phosphoribosylamine | cytosol | 2.4.2.14 | - | -
5-Phospho-D-ribosylamine:glycine ligase (ADP-forming) | ATP + Glycine + 5-Phosphoribosylamine → ADP + Phosphate + H+ + GAR | cytosol | 6.3.4.13 | - | -
10-Formyltetrahydrofolate:5'-phosphoribosylglycinamide | 10-Formyltetrahydrofolate + GAR → H+ + Tetrahydrofolate + N-Formyl-GAR | cytosol | 2.1.2.2 | - | -
5'-Phosphoribosylformylglycinamide:L-glutamine amido-ligase | H2O + ATP + L-Glutamine + N-Formyl-GAR → ADP + Phosphate + L-Glutamate + H+ + 5'-Phosphoribosylformylglycinamidine | cytosol | 6.3.5.3 | - | -
2-(Formamido)-N1-(5-phosphoribosyl)acetamidine cyclo-ligase | ATP + 5'-Phosphoribosylformylglycinamidine ⇌ ADP + Phosphate + H+ + AIR | cytosol | 6.3.3.1 | - | -
XTP pyrophosphohydrolase | H2O + XTP → PPi + XMP | cytosol | 3.6.1.19 | - | -
2'-Deoxyinosine-5'-triphosphate pyrophosphohydrolase | H2O + dITP → PPi + dIMP | cytosol | 3.6.1.19 | - | -
2',3'-Cyclic AMP 3'-nucleotidohydrolase | H2O + 2',3'-Cyclic AMP → 3'-AMP | cytosol | 3.1.4.16 | - | -
3'-Adenosine monophosphate phosphohydrolase | H2O + 3'-AMP → Phosphate + H+ + Adenosine | cytosol | 3.1.3.6 | - | -
1-(5-Phosphoribosyl)-5-amino-4-carboxyimidazole:L-aspartate ligase | ATP + L-Aspartate + 5'-Phosphoribosyl-4-carboxy-5-aminoimidazole → ADP + Phosphate + 2 H+ + SAICAR | cytosol | 6.3.2.6 | - | -
2',3'-Cyclic GMP 3'-nucleotidohydrolase | H2O + 2',3'-Cyclic GMP → Gp | cytosol | 3.1.4.16 | - | -
Guanosine 3'-phosphate phosphohydrolase | H2O + Gp → Phosphate + H+ + Guanosine | cytosol | 3.1.3.6 | - | -
5-Hydroxyisourate amidohydrolase | H2O + 5-Hydroxyisourate → H+ + 5-Hydroxy-2-oxo-4-ureido-2,5-dihydro-1H-imidazole-5-carboxylate | cytosol | 3.5.2.17 | - | -
5-carboxyamino-1-(5-phospho-D-ribosyl)imidazole carboxymutase | 5'-Phosphoribosyl-4-carboxy-5-aminoimidazole → H+ + 5-phosphoribosyl-5-carboxyaminoimidazole | cytosol | 5.4.99.18 | - | -
Ribonucleotide reductase: GDP | GDP + trdrd → H2O + dGDP + trdox | cytosol | 1.17.4.1 | - | -
dATP:pyruvate O2-phosphotransferase | Phosphoenolpyruvate + dGDP → Pyruvate + dGTP | cytosol | 2.7.1.40 | - | -
2'-Deoxyguanosine 5'-triphosphate pyrophosphohydrolase | H2O + dGTP → PPi + dGMP | cytosol | 3.6.1.19 | - | -
2'-Deoxyguanosine 5'-monophosphate phosphohydrolase | H2O + dGMP → Phosphate + H+ + Deoxyguanosine | cytosol | 3.1.3.5, 3.1.3.5 | - | -
dGTP triphosphohydrolase | H+ + Deoxyguanosine + Triphosphate → H2O + dGTP | cytosol | 3.1.5.1 | - | -
ATP:(d)GMP phosphotransferase | ATP + dGMP ⇌ ADP + dGDP | cytosol | 2.7.4.12, 2.7.4.8 | - | -
Ribonucleotide reductase: GTP | GTP + trdrd → H2O + dGTP + trdox | cytosol | 1.17.4.2 | - | -